Urate degradation in Parahoeflea olei

Class: Purine metabolism. Proteins placed by automatic annotation (unreviewed entries).

Sub-pathway: (S)-allantoin from urate
Step 3 of 3: 2-oxo-4-hydroxy-4-carboxy-5-ureidoimidazoline decarboxylase (EC 4.1.1.97). Genes: AWJ14_06015 (A0A1C1YPU1)
  5-hydroxy-2-oxo-4-ureido-2,5-dihydro-1H-imidazole-5-carboxylate + H(+) = (S)-allantoin + CO2 [RHEA:26301]
